Glycerophospholipid metabolism in Sinorhizobium medicae WSM419

Class: Membrane lipid metabolism. Proteins placed by automatic annotation (unreviewed entries).

Member: glycerol-3-phosphate dehydrogenase [NAD(P)(+)] (EC 1.1.1.94); glycerol-3-phosphate dehydrogenase (NAD(+)) (EC 1.1.1.8). Genes: gpsA (Smed_2964, A6UDR3)
  sn-glycerol 3-phosphate + NAD(+) = dihydroxyacetone phosphate + NADH + H(+) [RHEA:11092]
  sn-glycerol 3-phosphate + NADP(+) = dihydroxyacetone phosphate + NADPH + H(+) [RHEA:11096]
